Hydrogen sulfide biosynthesis in Histidinibacterium aquaticum

Class: Sulfur metabolism. Proteins placed by automatic annotation (unreviewed entries).

Sub-pathway: sulfite from sulfate
Step 1 of 3: sulfate adenylyltransferase (EC 2.7.7.4); adenylyl-sulfate kinase (EC 2.7.1.25). Genes: cysC (F3S47_12000, A0A5J5GKP8)
  sulfate + ATP + H(+) = adenosine 5'-phosphosulfate + diphosphate [RHEA:18133]
  adenosine 5'-phosphosulfate + ATP = 3'-phosphoadenylyl sulfate + ADP + H(+) [RHEA:24152]
